# LOC104811706 targets

Organism: Tarenaya hassleriana
Source: PlantRegMap
Method: promoter motif matches that lie in conserved elements or pass the FunTFBS conservation filter

Targets with a functional binding site (FunTFBS) (14):
LOC104799173, LOC104824323, LOC104826020, LOC104824759, LOC104808211, LOC104818209, LOC104815218, LOC104808066, LOC104824702, LOC104814509, LOC104802591, LOC104813202, LOC104824760, LOC104804815

Targets with a motif in a conserved element (66):
LOC104798355 LOC104799257 LOC104799467 LOC104799895 LOC104800206 LOC104800209 LOC104800262 LOC104800628 LOC104800709 LOC104801910 LOC104802364 LOC104802412 LOC104802489 LOC104802499 LOC104802519 LOC104802977 LOC104803040 LOC104803987 LOC104804650 LOC104805557 LOC104806453 LOC104806585 LOC104806782 LOC104807549 LOC104808324
LOC104808790 LOC104809072 LOC104810015 LOC104810031 LOC104810298 LOC104810583 LOC104810593 LOC104810820 LOC104811632 LOC104811999 LOC104813007 LOC104813009 LOC104813257 LOC104813468 LOC104813970 LOC104814852 LOC104815227 LOC104815550 LOC104817194 LOC104817251 LOC104817727 LOC104817854 LOC104818775 LOC104821284 LOC104821340
LOC104821547 LOC104821665 LOC104822037 LOC104822902 LOC104823175 LOC104824355 LOC104824568 LOC104825307 LOC104825729 LOC104826034 LOC104826493 LOC104826982 LOC104827183 LOC104827591 TRNAR-CCG TRNAS-GCU

Product: probable WRKY transcription factor 2
